One subsystem of EMBL GEMs Halomonas jeotgali Hwa, a genome-scale metabolic model of Halomonas jeotgali Hwa: 26 reactions and 20 genes.
The model file names no subsystems; reactions are grouped by the subsystem or pathway that their identifiers have in BiGG, VMH, KEGG or MetaCyc, so a group may be only a fragment of its pathway.

1. Acetoacetate transport via proton symport
   Acetoacetate [extracellular space] + H+ [extracellular space] ⇌ Acetoacetate [cytosol] + H+ [cytosol]
   Genes: WP_017429579.1

2. Acetaldehyde reversible transport
   Acetaldehyde [extracellular space] ⇌ Acetaldehyde [cytosol]
   Genes: none (spontaneous)

3. L alanine reversible transport via proton symport
   L-Alanine [extracellular space] + H+ [extracellular space] ⇌ L-Alanine [cytosol] + H+ [cytosol]
   Genes: WP_017430308.1

4. Alanine-Sodium symporter
   L-Alanine [extracellular space] + Sodium [extracellular space] → L-Alanine [cytosol] + Sodium [cytosol]
   Genes: WP_017430308.1

5. Butyrate transport via proton symport, reversible
   Butyrate (n-C4:0) [extracellular space] + H+ [extracellular space] ⇌ Butyrate (n-C4:0) [cytosol] + H+ [cytosol]
   Genes: WP_017429579.1

6. Benzoate transport (diffusion)
   Benzoate [extracellular space] ⇌ Benzoate [cytosol]
   Genes: none (spontaneous)

7. Choline transport via proton symport
   Choline [extracellular space] + H+ [extracellular space] ⇌ Choline [cytosol] + H+ [cytosol]
   Genes: WP_017429341.1

8. CO2 transporter via diffusion
   CO2 [extracellular space] ⇌ CO2 [cytosol]
   Genes: none (spontaneous)

9. D lactate transport via proton symport
   H+ [extracellular space] + D-Lactate [extracellular space] ⇌ H+ [cytosol] + D-Lactate [cytosol]
   Genes: WP_017429683.1

10. Glycine reversible transport via proton symport
   Glycine [extracellular space] + H+ [extracellular space] ⇌ Glycine [cytosol] + H+ [cytosol]
   Genes: WP_017430308.1

11. H2O transport via diffusion
   H2O [extracellular space] ⇌ H2O [cytosol]
   Genes: none (spontaneous)

12. H2St
   Hydrogen sulfide [extracellular space] ⇌ Hydrogen sulfide [cytosol]
   Genes: none (spontaneous)

13. Potassium reversible transport  via proton symport
   H+ [extracellular space] + Potassium [extracellular space] → H+ [cytosol] + Potassium [cytosol]
   Genes: WP_017430233.1 or WP_017431047.1

14. Lactose transport via proton symport
   H+ [extracellular space] + Lactose [extracellular space] ⇌ H+ [cytosol] + Lactose [cytosol]

15. Melibiose transport in via symport
   H+ [extracellular space] + Melibiose [extracellular space] → H+ [cytosol] + Melibiose [cytosol]

16. Sodium proton antiporter  HNA is 11
   Sodium [cytosol] + H+ [extracellular space] → H+ [cytosol] + Sodium [extracellular space]
   Genes: WP_017429556.1 or WP_017430044.1 or WP_017430045.1 or WP_017430046.1 or WP_017430047.1 or WP_017430049.1 or WP_017430393.1

17. Sodium proton antiporter (H:NA is 1.5)
   2 Sodium [cytosol] + 3 H+ [extracellular space] → 3 H+ [cytosol] + 2 Sodium [extracellular space]
   Genes: WP_017430234.1

18. Ammonia reversible transport
   Ammonium [extracellular space] ⇌ Ammonium [cytosol]
   Genes: none (spontaneous)

19. O2 transport  diffusion
   O2 [extracellular space] ⇌ O2 [cytosol]
   Genes: none (spontaneous)

20. Phosphate reversible transport via symport
   H+ [extracellular space] + Phosphate [extracellular space] ⇌ H+ [cytosol] + Phosphate [cytosol]
   Genes: WP_017429791.1

21. Pantothenate sodium symporter
   Sodium [extracellular space] + (R)-Pantothenate [extracellular space] ⇌ Sodium [cytosol] + (R)-Pantothenate [cytosol]
   Genes: WP_017429430.1

22. L proline reversible transport via proton symport
   H+ [extracellular space] + L-Proline [extracellular space] ⇌ H+ [cytosol] + L-Proline [cytosol]
   Genes: WP_017430102.1

23. Na+/Proline-L symporter
   Sodium [extracellular space] + L-Proline [extracellular space] → Sodium [cytosol] + L-Proline [cytosol]
   Genes: WP_017430102.1

24. Spermidine transport out via proton antiport
   Spermidine [cytosol] + H+ [extracellular space] → H+ [cytosol] + Spermidine [extracellular space]
   Genes: WP_017431153.1

25. Succinate transport via proton symport
   H+ [extracellular space] + Succinate [extracellular space] ⇌ H+ [cytosol] + Succinate [cytosol]
   Genes: WP_017430182.1

26. Uracil transport via facilated diffusion
   Uracil [extracellular space] ⇌ Uracil [cytosol]
   Genes: WP_017430473.1

Subsystem: Transport, extracellular